Organism: Carica papaya
Source: MapMan bin assignment (PLAZA 5.0)

Genes assigned to this bin (1):
- Cpa.g.sc42.92

MapMan bin: Amino acid metabolism > biosynthesis > glutamate family > glutamate-derived amino acids > arginine > carbamoyl phosphate synthetase heterodimer > small subunit
Identifier: 4.1.1.1.2.1.2
Parent bin: Amino acid metabolism > biosynthesis > glutamate family > glutamate-derived amino acids > arginine > carbamoyl phosphate synthetase heterodimer
